Organism: Hymenobacter glacialis. Proteins placed by automatic annotation (unreviewed entries).

Sub-pathway: L-valine from pyruvate
Step 4 of 4: branched-chain-amino-acid transaminase (EC 2.6.1.42). Genes: BEN48_05280 (A0A1G1SUR4)
  L-valine + 2-oxoglutarate = 3-methyl-2-oxobutanoate + L-glutamate [RHEA:24813]
  L-leucine + 2-oxoglutarate = 4-methyl-2-oxopentanoate + L-glutamate [RHEA:18321]
  L-isoleucine + 2-oxoglutarate = (S)-3-methyl-2-oxopentanoate + L-glutamate [RHEA:24801]

Pathway: L-valine biosynthesis (amino-acid biosynthesis) in Hymenobacter glacialis.
